Organism: Kaistia soli DSM 19436. Proteins placed by automatic annotation (unreviewed entries).

Sub-pathway: alpha-ribazole from 5,6-dimethylbenzimidazole
Step 1 of 2: nicotinate-nucleotide--dimethylbenzimidazole phosphoribosyltransferase (EC 2.4.2.21). Genes: cobT (SAMN02745157_0242, A0A1M5PU47)
  5,6-dimethylbenzimidazole + nicotinate beta-D-ribonucleotide = alpha-ribazole 5'-phosphate + nicotinate + H(+) [RHEA:11196]

Pathway: alpha-ribazole biosynthesis (nucleoside biosynthesis) in Kaistia soli DSM 19436.
